2763672.3 (emmamglass/ProbioticsAndWomensHealth): Cysteine and methionine metabolism
Organism: Simiaoa sunii
27 reactions and 25 genes.
The model file names no subsystems; reactions are grouped by the subsystem or pathway that their identifiers have in BiGG, VMH, KEGG or MetaCyc, so a group may be only a fragment of its pathway.
Identifiers like rim:ROI_01790 are KEGG genes, often of other species, which seem to stand in for this genome's matching genes.

1. 3-Mercaptolactate:NAD+ oxidoreductase (rxn02228_c), EC 1.1.1.27
   3-Mercaptolactate + NAD ⇌ Mercaptopyruvate + NADH + H+  (cytosol)
   Genes: rim:ROI_01790

2. CGT (rxn34671_c), EC 2.6.1.1, 2.6.1.3
   L-Glutamate + Mercaptopyruvate ⇌ 2-Oxoglutarate + L-Cysteine  (cytosol)
   Genes: stea:C0679_15185

3. 2-keto-4-methylthiobutyrate transamination (rxn32249_c), EC 2.6.1.5, 2.6.1.57
   4-methylthio 2-oxobutyrate + L-Glutamate ⇌ 2-Oxoglutarate + L-Methionine  (cytosol)
   Genes: mdv:C5Q96_00430

4. L-Cysteate:2-oxoglutarate aminotransferase (rxn33740_c), EC 2.6.1.1
   L-Cysteate + 2-Oxoglutarate ⇌ 3-Sulfopyruvate + L-Glutamate  (cytosol)
   Genes: stea:C0679_15185

5. 3-Sulfino-L-Alanine:2-Oxoglutarate Aminotransferase (rxn33295_c), EC 2.6.1.1
   3-Sulfinoalanine + 2-Oxoglutarate ⇌ 3-Sulfinopyruvate + L-Glutamate  (cytosol)
   Genes: stea:C0679_15185

6. 5-Methyltetrahydrofolate:L-homocysteine S-methyltransferase (rxn35345_c), EC 2.1.1.13
   Homocysteine + 5-Methyltetrahydrofolate ⇌ L-Methionine + Tetrahydrofolate  (cytosol)
   Genes: bpb:bpr_I1166 or daa:AKL17_2636 or tma:TM0268

7. Methionine Adenosyltransferase (rxn28979_c), EC 2.5.1.6
   H2O + ATP + L-Methionine → Phosphate + PPi + S-Adenosyl-L-methionine + H+  (cytosol)
   Genes: bprs:CK3_12070

8. DNA (cytosine-5-)-methyltransferase (rxn35283_c), EC 2.1.1.37
   DNA cytosine + S-Adenosyl-L-methionine ⇌ DNA 5-methylcytosine + S-Adenosyl-homocysteine + H+  (cytosol)
   Genes: ral:Rumal_2514 or blau:DQQ01_14690 or ank:AnaeK_3948

9. ADENOSYLHOMOCYSTEINASE-RXN (rxn33400_c), EC 3.3.1.1
   H2O + S-Adenosyl-homocysteine ⇌ Homocysteine + Adenosine  (cytosol)
   Genes: stl:stu0293

10. S-Adenosyl-L-homocysteine homocysteinylribohydrolase (rxn00143_c), EC 3.2.2.9
   H2O + S-Adenosyl-homocysteine ⇌ S-Ribosylhomocysteine + Adenine  (cytosol)
   Genes: byl:A4V09_21860

11. 5'-methylthioadenosine nucleosidase (rxn30734_c), EC 3.2.2.16, 3.2.2.9
   H2O + 5-Methylthioadenosine ⇌ 5-Methylthio-D-ribose + Adenine  (cytosol)
   Genes: byl:A4V09_21860

12. S-(5-deoxy-D-ribos-5-yl)-L-homocysteine homocysteine-lyase[(4S)-4,5-dihydroxypentan-2,3-dione-forming] (rxn14169_c), EC 4.4.1.21
   S-Ribosylhomocysteine → N-(3-Oxododecanoyl)homoserine lactone + Homocysteine  (cytosol)
   Genes: rho:RHOM_04990

13. O-Acetyl-L-Homoserine Succinate-Lyase (Adding Cysteine) (rxn33298_c), EC 2.5.1.48
   O-Acetyl-L-homoserine + L-Cysteine → Acetate + H+ + Cystathionine  (cytosol)
   Genes: acel:acsn021_33620 or mthn:4412656_03581

14. O-Succinylhomoserine (Thiol)-Lyase (rxn28045_c), EC 2.5.1.48, 4.2.99.9
   L-Cysteine + O-Succinyl-L-homoserine → (2R)-2-azaniumyl-4-{[(2R)-2-azaniumyl-2-carboxylatoethyl]sulfanyl}butanoate + Succinate + H+  (cytosol)
   Genes: acel:acsn021_33620 or mthn:4412656_03581

15. Beta-cystathionase (rxn30634_c), EC 4.4.1.8
   H2O + (2R)-2-azaniumyl-4-{[(2R)-2-azaniumyl-2-carboxylatoethyl]sulfanyl}butanoate → NH3 + Pyruvate + Homocysteine  (cytosol)
   Genes: cew:EKH84_05635

16. L-Cystine L-Cysteine-Lyase (Deaminating) (rxn01735_c), EC 4.4.1.1, 4.4.1.8
   L-Cystine + H2O ⇌ Thiocysteine + NH3 + Pyruvate  (cytosol)
   Genes: cew:EKH84_05635

17. L-Cysteine Hydrogen-Sulfide-Lyase (Deaminating; Pyruvate-Forming) (rxn33352_c), EC 4.1.99.1, 4.4.1.1, 4.4.1.28
   H2O + L-Cysteine → NH3 + Pyruvate + H+ + H2S  (cytosol)
   Genes: cew:EKH84_05635

18. O-Acetyl-L-Homoserine:Hydrogen Sulfide S-(3-Amino-3-Carboxypropyl)Transferase (rxn35281_c), EC 2.5.1.49, 4.2.99.10
   H2S + O-Acetyl-L-homoserine → Acetate + Homocysteine  (cytosol)
   Genes: bprs:CK3_15580

19. Cysteine Synthase (rxn32343_c), EC 2.5.1.47, 2.5.1.65
   H2S + O-Acetyl-L-serine → Acetate + L-Cysteine  (cytosol)
   Genes: rho:RHOM_14845

20. 5-Methylthio-5-deoxy-D-ribose-1-phosphate ketol-isomerase (rxn03057_c), EC 5.3.1.23
   methylthioribose-1-phosphate ⇌ methylthioribulose-1-phosphate  (cytosol)
   Genes: rho:RHOM_02800

21. Serine Acetyltransferase (rxn27109_c), EC 2.3.1.30
   Acetyl-CoA + L-Serine ⇌ O-Acetyl-L-serine + CoA  (cytosol)
   Genes: rho:RHOM_11210

22. L-Serine hydro-lyase (deaminating) (rxn00426_c), EC 4.3.1.17
   L-Serine ⇌ Dehydroalanine + H2O  (cytosol)
   Genes: rbp:B6259_05300 or rgn:RGna_04035

23. Homoserine O-Succinyltransferase (rxn33981_c), EC 2.3.1.46
   Succinyl-CoA + L-Homoserine → CoA + O-Succinyl-L-homoserine  (cytosol)
   Genes: blab:EYS05_14250

24. METBALT-RXN (rxn27994_c), EC 2.5.1.48, 4.3.1.-
   O-Succinyl-L-homoserine + H2O → Succinate + NH3 + H+ + 2-Oxobutyrate  (cytosol)
   Genes: acel:acsn021_33620 or mthn:4412656_03581

25. Acetyl-CoA:L-homoserine O-acetyltransferase (rxn01303_c), EC 2.3.1.31
   Acetyl-CoA + L-Homoserine → CoA + O-Acetyl-L-homoserine  (cytosol)
   Genes: blab:EYS05_14250

26. Putrescine Aminopropyltransferase (rxn28988_c), EC 2.5.1.16
   S-Adenosylmethioninamine + Putrescine ⇌ H+ + 5-Methylthioadenosine + Spermidine  (cytosol)
   Genes: blj:BLD_0231 or rob:CK5_14000

27. S-Adenosylmethioninamine:Spermidine 3-Aminopropyltransferase (rxn34576_c), EC 2.5.1.16, 2.5.1.22
   Spermine + H+ + 5-Methylthioadenosine ⇌ Spermidine + S-Adenosylmethioninamine  (cytosol)
   Genes: blj:BLD_0231 or rob:CK5_14000

Genes: bpb:bpr_I1166, daa:AKL17_2636, tma:TM0268, acel:acsn021_33620, mthn:4412656_03581, ral:Rumal_2514, blau:DQQ01_14690, ank:AnaeK_3948, rim:ROI_01790, rho:RHOM_02800, rho:RHOM_11210, mdv:C5Q96_00430, rbp:B6259_05300, rgn:RGna_04035, bprs:CK3_12070, stl:stu0293, blab:EYS05_14250, blj:BLD_0231, rob:CK5_14000, byl:A4V09_21860, bprs:CK3_15580, rho:RHOM_14845, cew:EKH84_05635, rho:RHOM_04990, stea:C0679_15185